Hopanoid biosynthesis in Paenibacillus xylanivorans

Class: Secondary metabolite biosynthesis. Proteins placed by automatic annotation (unreviewed entries).

Other members. Genes: AMS66_19010 (A0A0M9BLP1)
